Atrazine degradation - Pararhodospirillum photometricum
KEGG pathway rpm00791
Organism: Pararhodospirillum photometricum (Prokaryotes > Bacteria > Alphaproteobacteria > Pararhodospirillum)
Derived from the reference map by orthology, which does not show that the pathway is active here.
Only part of this genome's gene assignments is listed here.
Class: Metabolism > Xenobiotics biodegradation and metabolism

## Reactions
Urea => CO2. Urea + H2O <=> CO2 + 2 Ammonia (R00131, EC 3.5.1.5). Catalysed by urease subunit alpha: ureC (RSPPHO_01567); urease subunit beta: ureB (RSPPHO_01566); urease subunit gamma: ureA (RSPPHO_01565).
Urea => HCO3-. Urea + 2 H2O <=> HCO3- + 2 Ammonia (R13420, EC 3.5.1.5). Catalysed by urease subunit alpha: ureC; urease subunit beta: ureB; urease subunit gamma: ureA.
